# Endocytosis - Uncinocarpus reesii
KEGG pathway ure04144
Organism: Uncinocarpus reesii (Eukaryotes > Fungi > Ascomycetes > Eurotiomycetes)
Projected from a reference pathway through KEGG orthologs, so not all of it need apply to this organism.
Class: Cellular Processes > Transport and catabolism

[Interactions and regulation (reference wiring, genes placed by orthology)]
- UREG_03096 [VPS45] binds UREG_00219 [RBSN].
- UREG_05073 [CHMP5] binds UREG_06837 [VPS4].
- UREG_06837 [VPS4] binds UREG_06701 [VTA1].
- UREG_04858 [CHMP7] binds UREG_01984 [CHMP4A_B].
- UREG_01984 [CHMP4A_B] binds UREG_05606 [PDCD6IP].
- UREG_02531 [CHMP1] binds the complex of UREG_06837 [VPS4] + UREG_06701 [VTA1] and UREG_04941 [CHMP2A].
- UREG_01157 [HGS] binds UREG_01165 [STAM].

[Genes]
- UREG_00170: ADP-ribosylation factor 6 [K07941]
- UREG_00542: phosphatidylinositol-4-phosphate 5-kinase its3 [K00889; EC 2.7.1.68]
- UREG_04831: similar to phospholipase [K01115; EC 3.1.4.4]
- UREG_06962: similar to phopholipase D [K01115; EC 3.1.4.4]
- UREG_04750: clathrin heavy chain [K04646]
- UREG_02636: similar to alpha-adaptin C [K11824]
- UREG_01604: hypothetical protein [K11825]
- UREG_04227: AP-2 complex subunit mu [K11826]
- UREG_07194: AP-2 complex subunit sigma [K11827]
- UREG_00226: hypothetical protein [K12562]
- UREG_01713: hypothetical protein [K12471]
- UREG_05407: similar to EPN3 protein [K12471]
- UREG_04084: hypothetical protein [K12472]
- UREG_07116: hypothetical protein [K19366]
- UREG_05780: E3 ubiquitin--protein ligase pub1 [K10591; EC 2.3.2.26]
- UREG_04519: hypothetical protein [K23612]
- UREG_04451: actin [K17260]
- UREG_05207: actin [K18584]
- UREG_07839: similar to Arp2/3 complex chain sop2 [K05757]
- UREG_06771: ARP2/3 complex 34 kDa subunit [K05758]
- UREG_04011: ARP2/3 complex 21 kDa subunit [K05756]
- UREG_04486: ARP2/3 complex 20 kDa subunit [K05755]
- UREG_01466: heat shock protein SSB1 [K03283]
- UREG_03219: heat shock 70 kDa protein [K03283]
- UREG_06748: F-actin capping protein beta subunit isoforms 1 and 2 [K10365]
- UREG_05782: vacuolar protein sorting 29 [K18467]
- UREG_05357: vacuolar protein sorting 26 [K18466]
- UREG_07368: Vps35p protein [K18468]
- UREG_00442: sorting nexin-3 [K17918]
- UREG_01158: hypothetical protein [K11839; EC 3.4.19.12]
- UREG_07638: hypothetical protein [K11866; EC 3.4.19.12]
- UREG_05058: GTP-binding protein ypt7 [K07897; EC 3.6.5.2]
- UREG_01157: hypothetical protein [K12182]
- UREG_01165: hypothetical protein [K04705]
- UREG_00232: hypothetical protein [K12183]
- UREG_02896: hypothetical protein [K12184]
- UREG_02205: hypothetical protein [K12188]
- UREG_02651: hypothetical protein [K12190]
- UREG_05808: hypothetical protein [K12189]
- UREG_05757: hypothetical protein [K12195]
- UREG_01984: vacuolar sorting protein snf-7 [K12194]
- UREG_04704: hypothetical protein [K12193]
- UREG_04941: charged multivesicular body protein 2a [K12191]
- UREG_04858: hypothetical protein [K15053]
- UREG_06837: similar to vacuolar sorting protein 4 [K12196]
- UREG_06701: hypothetical protein [K12199]
- UREG_02531: hypothetical protein [K12197]
- UREG_05073: hypothetical protein [K12198]
- UREG_05606: pH-response regulator protein palA/RIM20 [K12200]
- UREG_00617: hypothetical protein [K17917]
- UREG_01930: protein rho5 [K04513]
- UREG_02758: GTP-binding protein ypt5 [K07888]
- UREG_00219: hypothetical protein [K12481]
- UREG_03096: vacuolar protein sorting-associated protein 45 [K12479]
- UREG_00626: hypothetical protein [K17919]
- UREG_02573: GTP-binding protein SAS1 [K07901]
- UREG_04118: GTP-binding protein ypt3 [K07904]
- UREG_02972: kinesin heavy chain [K10396; EC 5.6.1.3]
- UREG_00754: cell division control protein 42 [K04393]
- UREG_01185: hypothetical protein [K12486]
- UREG_07799: hypothetical protein [K12488]
- UREG_04314: hypothetical protein [K12492]
- UREG_02158: hypothetical protein [K12493]
- UREG_06264: hypothetical protein [K18442]
- UREG_05245: hypothetical protein [K18443]
- UREG_05863: ADP-ribosylation factor [K07937]
